A KEGG organism pathway
Organism: Exiguobacterium sibiricum (Prokaryotes > Bacteria > Bacilli > Exiguobacterium)
Projected from a reference pathway through KEGG orthologs, so not all of it need apply to this organism.

Reactions:
Chloroacetic acid => Glycolate. Chloroacetic acid + H2O <=> Glycolate + Hydrochloric acid (R05287, EC 3.8.1.2). Catalysed by 2-haloacid dehalogenase: Exig_0162, Exig_2796.
4-Chlorocatechol => 5-Chloro-2-hydroxymuconic semialdehyde. 4-Chlorocatechol + Oxygen <=> 5-Chloro-2-hydroxymuconic semialdehyde (R05406, EC 1.13.11.2). Catalysed by catechol 2,3-dioxygenase: Exig_0283.

The pathway described above: Chlorocyclohexane and chlorobenzene degradation - Exiguobacterium sibiricum
KEGG pathway esi00361
Class: Metabolism > Xenobiotics biodegradation and metabolism
